EMBL GEMs Carnobacterium gallinarum DSM 4847 MT44: Murein Biosynthesis
Organism: Carnobacterium gallinarum DSM 4847 MT44
3 reactions and 5 genes.
The model file names no subsystems; reactions are grouped by the subsystem or pathway that their identifiers have in BiGG, VMH, KEGG or MetaCyc, so a group may be only a fragment of its pathway.

1. Murein D,D-carboxypeptidase (murein5p4p) (periplasm) (MDDCP4pp), EC 3.4.16.4
   H2O + Two linked disacharide pentapeptide and tetrapeptide murein units (uncrosslinked, middle of chain) → D-Alanine + Two linked disacharide tetrapeptide murein units (uncrosslinked, middle of chain)  (periplasm)
   Genes: WP_034561870.1

2. Murein polymerizing transglycosylase (MPTG)
   2 Undecaprenyl-diphospho-N-acetylmuramoyl-(N-acetylglucosamine)-L-ala-D-glu-meso-2,6-diaminopimeloyl-D-ala-D-ala [cytosol] → 2 H+ [cytosol] + 2 Undecaprenyl diphosphate [cytosol] + Two linked disacharide pentapeptide murein units (uncrosslinked, middle of chain) [periplasm]
   Genes: WP_034558725.1 or WP_034559014.1

3. Murein crosslinking transpeptidase 1A:(A2pm->D-ala) (periplasm) (MCTP1App)
   Two linked disacharide pentapeptide murein units (uncrosslinked, middle of chain) → D-Alanine + Two disacharide linked murein units, pentapeptide crosslinked tetrapeptide (A2pm->D-ala) (middle of chain)  (periplasm)
   Genes: WP_034560224.1 or WP_034564399.1

Genes: WP_034560224.1, WP_034564399.1, WP_034561870.1, WP_034558725.1, WP_034559014.1